TCA cycle in Roseitalea porphyridii MA7-20

Genome GCF_004331955.1 (Alphaproteobacteria); 14 of 16 orthologous groups present.

- GltA, Citrate synthase (COG0372; EC 2.3.3.16): E0E05_RS08775 (WP_131616362.1, 429 aa)
  oxaloacetate + acetyl-CoA + H2O = citrate + CoA + H(+)
- AcnA, Aconitase A (COG1048; EC 4.2.1.3): E0E05_RS16805 (WP_131617739.1, 897 aa)
  citrate = D-threo-isocitrate
- Icd, Isocitrate dehydrogenase (COG0538; EC 1.1.1.42): E0E05_RS10495 (WP_131616662.1, 404 aa)
  D-threo-isocitrate + NADP(+) = 2-oxoglutarate + CO2 + NADPH
- LeuB, Isocitrate dehydrogenase (COG0473; EC 1.1.1.42): E0E05_RS00700 (WP_131614940.1, 367 aa)
  D-threo-isocitrate + NADP(+) = 2-oxoglutarate + CO2 + NADPH
- SucA, 2-oxoglutarate dehydrogenase complex, dehydrogenase (E1) component (COG0567; EC 1.2.4.2): E0E05_RS00300 (WP_131614870.1, 997 aa)
  N(6)-[(R)-lipoyl]-L-lysyl-[protein] + 2-oxoglutarate + H(+) = N(6)-[(R)-S(8)-succinyldihydrolipoyl]-L-lysyl-[protein] + CO2
- SucD, Succinyl-CoA synthetase, alpha subunit (COG0074; EC 6.2.1.5): E0E05_RS00290 (WP_131614868.1, 306 aa)
  succinate + ATP + CoA = succinyl-CoA + ADP + phosphate
- SucC, Succinyl-CoA synthetase, beta subunit (COG0045; EC 6.2.1.5): E0E05_RS00285 (WP_131614867.1, 400 aa)
  succinate + ATP + CoA = succinyl-CoA + ADP + phosphate
- SdhA, Succinate dehydrogenase, flavoprotein subunit (COG1053; EC 1.3.5.1): E0E05_RS16615 (WP_131617706.1, 615 aa)
  a quinone + succinate = fumarate + a quinol
- SdhB/FrdB, Succinate dehydrogenase, Fe-S protein subunit (COG0479; EC 1.3.5.1): E0E05_RS16605 (WP_131617704.1, 259 aa)
  a quinone + succinate = fumarate + a quinol
- TtdA, Fumarate hydratase class I, N-terminal domain (COG1951; EC 4.2.1.2): E0E05_RS10870 (WP_192900400.1, 534 aa)
  (S)-malate = fumarate + H2O
- FumA, Fumarate hydratase class I, C-terminal domain (COG1838; EC 4.2.1.2): E0E05_RS10870 (WP_192900400.1, 534 aa)
  (S)-malate = fumarate + H2O
- FumC, Fumarase hydratase, class II (COG0114; EC 4.2.1.2): E0E05_RS02250 (WP_131615219.1, 466 aa)
  (S)-malate = fumarate + H2O
- Mdh, Malate dehydrogenase (COG0039; EC 1.1.1.37): E0E05_RS00275 (WP_131614865.1, 320 aa), E0E05_RS07980 (WP_131616233.1, 311 aa)
  (S)-malate + NAD(+) = oxaloacetate + NADH + H(+)
- AllD, Malate dehydrogenase (COG2055; EC 1.1.1.37): E0E05_RS15290 (WP_244597768.1, 350 aa)
  (S)-malate + NAD(+) = oxaloacetate + NADH + H(+)
Not found in this genome: AcnB (COG1049), IcdM (COG2838)
